TCA cycle in Changpingibacter yushuensis JY-X040

Genome GCF_014041995.1 (Actinomycetota); 13 of 16 orthologous groups present.

- GltA, Citrate synthase (COG0372; EC 2.3.3.16): H2O17_RS02560 (WP_182050916.1, 445 aa)
- AcnA, Aconitase A (COG1048; EC 4.2.1.3): H2O17_RS07005 (WP_182049040.1, 885 aa)
- Icd, Isocitrate dehydrogenase (COG0538; EC 1.1.1.42): H2O17_RS03635 (WP_182050387.1, 405 aa)
- LeuB, Isocitrate dehydrogenase (COG0473; EC 1.1.1.42): H2O17_RS08950 (WP_182049364.1, 353 aa)
- SucA, 2-oxoglutarate dehydrogenase complex, dehydrogenase (E1) component (COG0567; EC 1.2.4.2): H2O17_RS09590 (WP_182049466.1, 1244 aa)
- SucD, Succinyl-CoA synthetase, alpha subunit (COG0074; EC 6.2.1.5): H2O17_RS03580 (WP_182050377.1, 305 aa)
- SucC, Succinyl-CoA synthetase, beta subunit (COG0045; EC 6.2.1.5): H2O17_RS03575 (WP_182050376.1, 385 aa)
- SdhA, Succinate dehydrogenase, flavoprotein subunit (COG1053; EC 1.3.5.1): H2O17_RS03135 (WP_182050294.1, 655 aa), H2O17_RS06200 (WP_182048900.1, 558 aa)
- SdhB/FrdB, Succinate dehydrogenase, Fe-S protein subunit (COG0479; EC 1.3.5.1): H2O17_RS03140 (WP_182050295.1, 250 aa)
- TtdA, Fumarate hydratase class I, N-terminal domain (COG1951; EC 4.2.1.2): H2O17_RS03175 (WP_281363059.1, 560 aa)
- FumA, Fumarate hydratase class I, C-terminal domain (COG1838; EC 4.2.1.2): H2O17_RS03175 (WP_281363059.1, 560 aa)
- FumC, Fumarase hydratase, class II (COG0114; EC 4.2.1.2): H2O17_RS09230 (WP_182049407.1, 474 aa)
- Mdh, Malate dehydrogenase (COG0039; EC 1.1.1.37): H2O17_RS03650 (WP_182050390.1, 330 aa), H2O17_RS07935 (WP_246311361.1, 323 aa)
Not found in this genome: AcnB (COG1049), IcdM (COG2838), AllD (COG2055)
